A KEGG organism pathway
Organism: Fibrella sp. ES10-3-2-2 (Prokaryotes > Bacteria > Bacteroidota > Fibrella)
Projected from a reference pathway through KEGG orthologs, so not all of it need apply to this organism.

Genes:
- eno (A6C57_13855): phosphopyruvate hydratase [K01689; EC 4.2.1.11]
- A6C57_18990: polyribonucleotide nucleotidyltransferase [K00962; EC 2.7.7.8]
- A6C57_03915: DEAD/DEAH box helicase [K11927; EC 5.6.2.7]
- A6C57_08130: DEAD/DEAH box helicase [K11927; EC 5.6.2.7]
- A6C57_20625: DEAD/DEAH box helicase [K11927; EC 5.6.2.7]
- A6C57_20630: RNA helicase [K11927; EC 5.6.2.7]
- A6C57_08805: ribonuclease R [K12573; EC 3.1.13.1]
- A6C57_17715: RNA helicase [K05592; EC 5.6.2.7]
- A6C57_06025: ATP-dependent DNA helicase RecQ [K03654; EC 5.6.2.4]
- A6C57_07880: recombinase RecQ [K03654; EC 5.6.2.4]
- A6C57_15530: ATP-dependent DNA helicase RecQ [K03654; EC 5.6.2.4]
- A6C57_24695: transcription termination factor Rho [K03628]
- A6C57_14400: ribonuclease Y [K18682; EC 3.1.-.-]
- A6C57_00700: 6-phosphofructokinase [K00850; EC 2.7.1.11]
- A6C57_18055: molecular chaperone DnaK [K04043]
- groEL (A6C57_01420): molecular chaperone GroEL [K04077; EC 5.6.1.7]
- A6C57_15740: RNA degradosome polyphosphate kinase [K00937; EC 2.7.4.1]
- A6C57_19405: tRNA nucleotidyltransferase [K00974; EC 2.7.7.72, 3.1.3.-, 3.1.4.-]

The pathway described above: RNA degradation - Fibrella sp. ES10-3-2-2
KEGG pathway fib03018
Class: Genetic Information Processing > Folding, sorting and degradation

The correct processing, quality control and turnover of cellular RNA molecules are critical to many aspects in the expression of genetic information. In eukaryotes, two major pathways of mRNA decay exist and both pathways are initiated by poly(A) shortening of the mRNA. In the 5' to 3' pathway, this is followed by decapping which then permits the 5' to 3' exonucleolytic degradation of transcripts. In the 3' to 5' pathway, the exosome, a large multisubunit complex, plays a key role. The exosome exists in archaeal cells, too. In bacteria, endoribonuclease E, a key enzyme involved in RNA decay and processing, organizes a protein complex called degradosome. RNase E or R interacts with the phosphate-dependent exoribonuclease polynucleotide phosphorylase, DEAD-box helicases, and additional factors in the RNA-degrading complex.
